# Cell wall organisation > lignin > monolignol conjugation and polymerization > lignin laccase

Organism: Ananas comosus
Source: MapMan bin assignment (PLAZA 5.0)

Genes assigned to this bin (5):
Aco014114 Aco015448 Aco016825 LOC109708654 LOC109728181

Identifier: 21.6.2.2
Parent bin: Cell wall organisation > lignin > monolignol conjugation and polymerization
